Gibberellin biosynthesis III (early C-13 hydroxylation)

Organism: Aegilops tauschii
Source: Plant Reactome R-ATA-1119294; GO: gibberellin biosynthetic process (GO:0009686)

Inferred computationally, by protein orthology, from the curated rice pathway; names of forms and residue numbers follow that pathway's proteins.

Part of: Hormone signaling, transport, and metabolism

Steps in order:

1. GA53+O2+alpha-ketoglutarate->GA44+CO2+succinate
Equation: GA53 + O2 + 2OG => GA44 + CO2 + SUCCA
Takes place in: cytosol
Enzyme or catalyst: AET3Gv20239100, gibberellin 2-beta-dioxygenase activity (EC 1.14.11.13)
Where:
  GA53 = gibberellin A53
  2OG = 2-oxoglutarate(2-)
  GA44 = gibberellin A44
  SUCCA = succinate(2-)
Leads to: step 2

2. GA44+alpha-ketoglutarate+O2->GA19+succinate+CO2
Equation: GA44 + O2 + 2OG => GA19 + CO2 + SUCCA
Takes place in: cytosol
Enzyme or catalyst: AET3Gv20239100, gibberellin 2-beta-dioxygenase activity (EC 1.14.11.13)
Where:
  GA19 = gibberellin A19
Leads to: step 4, step 3

3. GA19+O2+alpha-ketoglutarate->GA20+CO2+succinate
Equation: GA19 + O2 + 2OG => GA20 + CO2 + SUCCA
Takes place in: cytosol
Where:
  GA20 = gibberellin A20

4. GA19+O2+alpha-ketoglutarate->GA17+succinate+CO2
Equation: GA19 + O2 + 2OG => GA17 + CO2 + SUCCA
Takes place in: cytosol
Enzyme or catalyst: AET3Gv20239100, gibberellin 2-beta-dioxygenase activity (EC 1.14.11.13)
Where:
  GA17 = gibberellin A17

Genes (1): AET3Gv20239100